MapMan bin: RNA biosynthesis > transcriptional regulation > transcription factor (LFY)
Species: Petunia axillaris
Database: MapMan bin assignment (PLAZA 5.0)
Identifier: 15.5.38
Parent bin: RNA biosynthesis > transcriptional regulation

Genes assigned to this bin (1):
- Peaxi162Scf00314g00633
